1206721.4 (emmamglass/ProbioticsAndWomensHealth): Tyrosine metabolism
Organism: Nocardia asiatica NBRC 100129
26 reactions and 32 genes.
The model file names no subsystems; reactions are grouped by the subsystem or pathway that their identifiers have in BiGG, VMH, KEGG or MetaCyc, so a group may be only a fragment of its pathway.
The model names genes by KEGG entries, such as roa:Pd630_LPD05929. These are probably homologs, not this organism's own genes.

1. Adrenaline Oxidase, EC 1.4.3.4
   L-Adrenaline + H2O + O2 -> 3,4-Dihydroxymandelaldehyde + H2O2 + Methanamine  (cytosol)
   Genes: roa:Pd630_LPD05929 or nfa:NFA_26430 or noz:DMB37_27810

2. 3,4-Dihydroxyphenylglycolaldehyde Reductase, EC 1.1.1.1
   NADH + H+ + 3,4-Dihydroxymandelaldehyde <-> 3,4-Dihydroxyphenylethyleneglycol + NAD  (cytosol)
   Genes: scu:SCE1572_03395 or sen:SACE_2379 or msm:MSMEG_6616 or nfa:NFA_38820 or hya:HY04AAS1_1631 or noz:DMB37_13060 or nfa:NFA_35620 or nah:F5544_20310 or btk:BT9727_0165 or scl:sce0475 or nad:NCTC11293_02548 or bts:Btus_1061 or bll:BLJ_0603

3. 3,4-Dihydroxyphenylglycolaldehyde Dehydrogenase, EC 1.2.1.3, 1.2.1.5
   H2O + NAD + 3,4-Dihydroxymandelaldehyde <-> Dihydroxymandelic acid + NADH + 2 H+  (cytosol)
   Genes: rha:RHA1_ro01724

4. 3,4-Dihydroxymandelaldehyde:NADP+ oxidoreductase, EC 1.2.1.5
   H2O + NADP + 3,4-Dihydroxymandelaldehyde <-> NADPH + 2 H+ + Dihydroxymandelic acid  (cytosol)
   Genes: rha:RHA1_ro01724

5. Normetanephrine Oxidase, EC 1.4.3.4
   L-Normetanephrine + H2O + O2 -> 3-Methoxy-4-hydroxyphenylglycolaldehyde + NH3 + H2O2  (cytosol)
   Genes: roa:Pd630_LPD05929 or nfa:NFA_26430 or noz:DMB37_27810

6. 3-Methoxy-4-hydroxyphenylglycolaldehyde:NADP+ oxidoreductase, EC 1.2.1.5
   H2O + NADP + 3-Methoxy-4-hydroxyphenylglycolaldehyde <-> Vanillylmandelic acid + NADPH + 2 H+  (cytosol)
   Genes: rha:RHA1_ro01724

7. 3-Methoxy-4-hydroxyphenylglycolaldehyde:NAD+ oxidoreductase, EC 1.2.1.3, 1.2.1.5
   3-Methoxy-4-hydroxyphenylglycolaldehyde + H2O + NAD <-> NADH + 2 H+ + Vanillylmandelic acid  (cytosol)
   Genes: rha:RHA1_ro01724

8. 4-(2-Aminoethyl)-1,2-benzenediol:oxygen, EC 1.4.3.21, 1.4.3.4, 1.4.3.6
   Dopamine + H2O + O2 -> Protocatechuatealdehyde + NH3 + H2O2  (cytosol)
   Genes: roa:Pd630_LPD05929 or nfa:NFA_26430 or noz:DMB37_27810

9. 3,4-Dihydroxyphenylacetaldehyde:NAD+ oxidoreductase, EC 1.2.1.29, 1.2.1.3, 1.2.1.5
   H2O + NAD + Protocatechuatealdehyde <-> Homoprotocatechuate + NADH + 2 H+  (cytosol)
   Genes: rha:RHA1_ro01724

10. 3,4-Dihydroxyphenylacetaldehyde:NADP+ oxidoreductase, EC 1.2.1.5
   H2O + NADP + Protocatechuatealdehyde <-> NADPH + 2 H+ + Homoprotocatechuate  (cytosol)
   Genes: rha:RHA1_ro01724

11. Tyramine:oxygen oxidoreductase(deaminating)(flavin-containing), EC 1.4.3.21, 1.4.3.4, 1.4.3.6
   Tyramine + H2O + O2 -> 4-Hydroxyphenylacetaldehyde + NH3 + H2O2  (cytosol)
   Genes: roa:Pd630_LPD05929 or nfa:NFA_26430 or noz:DMB37_27810

12. 4-Hydroxyphenylacetaldehyde:NADP+ oxidoreductase, EC 1.2.1.5
   H2O + NADP + 4-Hydroxyphenylacetaldehyde <-> NADPH + 2 H+ + 4-Hydroxyphenylacetate  (cytosol)
   Genes: rha:RHA1_ro01724

13. 4-Hydroxyphenylacetaldehyde:NAD+ oxidoreductase, EC 1.2.1.29, 1.2.1.5, 1.2.1.53
   H2O + NAD + 4-Hydroxyphenylacetaldehyde <-> NADH + 2 H+ + 4-Hydroxyphenylacetate  (cytosol)
   Genes: rha:RHA1_ro01724

14. 4-Hydroxyphenylethanol:NAD+ oxidoreductase, EC 1.1.1.1, 1.1.1.90
   NADH + H+ + 4-Hydroxyphenylacetaldehyde <-> Tyrosol + NAD  (cytosol)
   Genes: nno:NONO_c46470

15. Metanephrine Oxidase, EC 1.4.3.4
   L-Metanephrine + H2O + O2 -> H2O2 + Methanamine + 3-Methoxy-4-hydroxyphenylglycolaldehyde  (cytosol)
   Genes: roa:Pd630_LPD05929 or nfa:NFA_26430 or noz:DMB37_27810

16. 3-Methoxytyramine:Oxygen Oxidoreductase (Deaminating) (Copper-Containing), EC 1.4.3.4
   3-Methoxytyramine + H2O + O2 -> 3-Methoxy-4-hydroxyphenylacetaldehyde + NH3 + H2O2  (cytosol)
   Genes: roa:Pd630_LPD05929 or nfa:NFA_26430 or noz:DMB37_27810

17. 3-Methoxy-4-hydroxyphenylacetaldehyde:NAD+ oxidoreductase, EC 1.2.1.5
   3-Methoxy-4-hydroxyphenylacetaldehyde + H2O + NAD <-> Homovanillate + NADH + 2 H+  (cytosol)
   Genes: rha:RHA1_ro01724

18. 3-Methoxy-4-hydroxyphenylacetaldehyde:NADP+ oxidoreductase, EC 1.2.1.5
   H2O + NADP + 3-Methoxy-4-hydroxyphenylacetaldehyde <-> NADPH + 2 H+ + Homovanillate  (cytosol)
   Genes: rha:RHA1_ro01724

19. Noradrenaline Oxidase, EC 1.4.3.4
   Arterenol + H2O + O2 -> NH3 + H2O2 + 3,4-Dihydroxymandelaldehyde  (cytosol)
   Genes: roa:Pd630_LPD05929 or nfa:NFA_26430 or noz:DMB37_27810

20. 3,4-Dihydroxy-L-Phenylalanine:Oxygen 4,5-Oxidoreductase (Recyclizing), EC 1.13.11.-, 1.13.11.29
   L-Dopa + O2 -> 4-(L-Alanin-3-yl)-2-hydroxy-cis,cis-muconate 6-semialdehyde + H+  (cytosol)
   Genes: mtv:RVBD_0781

21. 5-Oxopent-3-ene-1,2,5-tricarboxylate carboxy-lyase, EC 4.1.1.68
   5-Carboxy-2-oxohept-3-enedioate + H+ -> 2-Hydroxyhepta-2,4-dienedioate + CO2  (cytosol)
   Genes: sti:Sthe_2803 or kphy:AOZ06_21965

22. rxn02885, EC 5.3.2.M1, 5.3.3.-
   2-Oxohept-3-enedioate <-> 2-Hydroxyhepta-2,4-dienedioate  (cytosol)
   Genes: sti:Sthe_2803 or kphy:AOZ06_21965

23. 3-Maleylpyruvate cis-trans-isomerase, EC 5.2.1.2, 5.2.1.4
   Maleylpyruvate <-> 3-Fumarylpyruvate  (cytosol)
   Genes: noz:DMB37_22060 or gob:Gobs_3655 or mcab:HXZ27_22065 or sdx:C4B68_10310

24. 3-Fumarylpyruvate Fumarylhydrolase, EC 3.7.1.-, 3.7.1.20, 3.7.1.5
   3-Fumarylpyruvate + H2O -> Pyruvate + H+ + Fumarate  (cytosol)
   Genes: fal:FRAAL6170 or cdx:CDES_09445 or arn:CGK93_01900 or masw:AM586_03090 or pfib:PI93_009430

25. 4-Fumarylacetoacetate fumarylhydrola, EC 3.7.1.2
   Fumarylacetoacetate + H2O -> H+ + Fumarate + Acetoacetate  (cytosol)
   Genes: nbr:O3I_039750

26. Homogentisate 1,2-dioxygenase, EC 1.13.11.5
   O2 + Homogentisate -> 4-Maleylacetoacetate + H+  (cytosol)
   Genes: noz:DMB37_18540